Organism: Kitasatospora setae KM-6054. Proteins placed by automatic annotation (unreviewed entries).

Sub-pathway: heme O from protoheme
Step 1 of 1: heme o synthase (EC 2.5.1.141). Genes: ctaB (KSE_55500, E4MZZ7)
  heme b + (2E,6E)-farnesyl diphosphate + H2O = Fe(II)-heme o + diphosphate [RHEA:28070]

Pathway: heme O biosynthesis (porphyrin-containing compound metabolism) in Kitasatospora setae KM-6054.
